Ubiquinone biosynthesis in Kluyveromyces lactis NRRL Y-1140

Class: Cofactor biosynthesis. Proteins placed by automatic annotation (unreviewed entries).

Member: 2-methoxy-6-polyprenyl-1,4-benzoquinol methylase (EC 2.1.1.201). Genes: COQ5 (KLLA0_D01771g, Q6CSE3)
  a 2-methoxy-6-(all-trans-polyprenyl)benzene-1,4-diol + S-adenosyl-L-methionine = a 5-methoxy-2-methyl-3-(all-trans-polyprenyl)benzene-1,4-diol + S-adenosyl-L-homocysteine + H(+) [RHEA:28286]
Member: 3-demethylubiquinol 3-O-methyltransferase (EC 2.1.1.64); polyprenyldihydroxybenzoate methyltransferase (EC 2.1.1.114). Genes: COQ3 (KLLA0_C03630g, Q6CUN1)
  a 3-demethylubiquinol + S-adenosyl-L-methionine = a ubiquinol + S-adenosyl-L-homocysteine + H(+) [RHEA:44380]
  a 3-demethylubiquinone + S-adenosyl-L-methionine = a ubiquinone + S-adenosyl-L-homocysteine [RHEA:81215]
  a 3,4-dihydroxy-5-(all-trans-polyprenyl)benzoate + S-adenosyl-L-methionine = a 4-hydroxy-3-methoxy-5-(all-trans-polyprenyl)benzoate + S-adenosyl-L-homocysteine + H(+) [RHEA:44452]
Member: 4-hydroxybenzoate polyprenyltransferase (EC 2.5.1.39). Genes: COQ2 (KLLA0_F10307g, Q6CKJ0)
  an all-trans-polyprenyl diphosphate + 4-hydroxybenzoate = a 4-hydroxy-3-(all-trans-polyprenyl)benzoate + diphosphate [RHEA:44504]
Member: 3-demethoxyubiquinol 3-hydroxylase (EC 1.14.99.60). Genes: COQ7 (KLLA0_E02421g, Q6CPT2)
  a 5-methoxy-2-methyl-3-(all-trans-polyprenyl)benzene-1,4-diol + AH2 + O2 = a 3-demethylubiquinol + A + H2O [RHEA:50908]
Member: 4-hydroxy-3-polyprenylbenzoate 5-hydroxylase (EC 1.14.15.45); 2-methoxy-6-polyprenylphenol 4-hydroxylase (EC 1.14.15.46). Genes: COQ6 (KLLA0_C02761g, Q6CUR9)
  a 4-hydroxy-3-(all-trans-polyprenyl)benzoate + 2 reduced [2Fe-2S]-[ferredoxin] + O2 + 2 H(+) = a 3,4-dihydroxy-5-(all-trans-polyprenyl)benzoate + 2 oxidized [2Fe-2S]-[ferredoxin] + H2O [RHEA:81195]
  a 2-methoxy-6-(all-trans-polyprenyl)phenol + 2 reduced [2Fe-2S]-[ferredoxin] + O2 + 2 H(+) = a 2-methoxy-6-(all-trans-polyprenyl)benzene-1,4-diol + 2 oxidized [2Fe-2S]-[ferredoxin] + H2O [RHEA:81183]
Other members. Genes: KLLA0_D12320g (Q6CR28)
